# Aminoacyl-tRNA biosynthesis - Echinicola vietnamensis
KEGG pathway evi00970
Organism: Echinicola vietnamensis (Prokaryotes > Bacteria > Bacteroidota > Echinicola)
Derived from the reference map by orthology, which does not show that the pathway is active here.
Class: Genetic Information Processing > Translation

[Reactions]
* L-Tyrosine => L-Tyrosyl-tRNA(Tyr). ATP + L-Tyrosine + tRNA(Tyr) <=> AMP + Diphosphate + L-Tyrosyl-tRNA(Tyr) (R02918, EC 6.1.1.1). Catalysed by tyrosyl-tRNA synthetase: Echvi_3366.
* L-Alanine => L-Alanyl-tRNA. ATP + L-Alanine + tRNA(Ala) <=> AMP + Diphosphate + L-Alanyl-tRNA (R03038, EC 6.1.1.7). Catalysed by alanyl-tRNA synthetase: Echvi_3041.
* L-Arginine => L-Arginyl-tRNA(Arg). ATP + L-Arginine + tRNA(Arg) <=> AMP + Diphosphate + L-Arginyl-tRNA(Arg) (R03646, EC 6.1.1.19). Catalysed by arginyl-tRNA synthetase: Echvi_2467.
* L-Asparagine => L-Asparaginyl-tRNA(Asn). ATP + L-Asparagine + tRNA(Asn) <=> AMP + Diphosphate + L-Asparaginyl-tRNA(Asn) (R03648, EC 6.1.1.22). Catalysed by asparaginyl-tRNA synthetase: Echvi_0072.
* L-Asparaginyl-tRNA(Asn) => L-Aspartyl-tRNA(Asn). L-Asparaginyl-tRNA(Asn) + L-Glutamate + Orthophosphate + ADP <=> L-Aspartyl-tRNA(Asn) + L-Glutamine + ATP + H2O (R04212, EC 6.3.5.6). Catalysed by aspartyl-tRNA(Asn)/glutamyl-tRNA(Gln) amidotransferase subunit A: Echvi_4078; aspartyl-tRNA(Asn)/glutamyl-tRNA(Gln) amidotransferase subunit B: Echvi_3042; aspartyl-tRNA(Asn)/glutamyl-tRNA(Gln) amidotransferase subunit C: Echvi_2206.
* L-Cysteine => L-Cysteinyl-tRNA(Cys). ATP + L-Cysteine + tRNA(Cys) <=> AMP + Diphosphate + L-Cysteinyl-tRNA(Cys) (R03650, EC 6.1.1.16). Catalysed by cysteinyl-tRNA synthetase: Echvi_0701.
* Glutaminyl-tRNA => L-Glutamyl-tRNA(Gln). Glutaminyl-tRNA + L-Glutamate + Orthophosphate + ADP <=> L-Glutamyl-tRNA(Gln) + L-Glutamine + ATP + H2O (R03905, EC 6.3.5.7). Catalysed by aspartyl-tRNA(Asn)/glutamyl-tRNA(Gln) amidotransferase subunit A: Echvi_4078; aspartyl-tRNA(Asn)/glutamyl-tRNA(Gln) amidotransferase subunit B: Echvi_3042; aspartyl-tRNA(Asn)/glutamyl-tRNA(Gln) amidotransferase subunit C: Echvi_2206.
* Glycine => Glycyl-tRNA(Gly). ATP + Glycine + tRNA(Gly) <=> AMP + Diphosphate + Glycyl-tRNA(Gly) (R03654, EC 6.1.1.14). Catalysed by glycyl-tRNA synthetase: Echvi_0687.
* L-Histidine => L-Histidyl-tRNA(His). ATP + L-Histidine + tRNA(His) <=> AMP + Diphosphate + L-Histidyl-tRNA(His) (R03655, EC 6.1.1.21). Catalysed by histidyl-tRNA synthetase: Echvi_4061.
* L-Isoleucine => L-Isoleucyl-tRNA(Ile). ATP + L-Isoleucine + tRNA(Ile) <=> AMP + Diphosphate + L-Isoleucyl-tRNA(Ile) (R03656, EC 6.1.1.5). Catalysed by isoleucyl-tRNA synthetase: Echvi_0911.
* L-Leucine => L-Leucyl-tRNA. ATP + L-Leucine + tRNA(Leu) <=> AMP + Diphosphate + L-Leucyl-tRNA (R03657, EC 6.1.1.4). Catalysed by leucyl-tRNA synthetase: Echvi_2126.
* L-Lysine => L-Lysyl-tRNA. ATP + L-Lysine + tRNA(Lys) <=> AMP + Diphosphate + L-Lysyl-tRNA (R03658, EC 6.1.1.6). Catalysed by lysyl-tRNA synthetase, class II: Echvi_0118.
* L-Methionine => L-Methionyl-tRNA. ATP + L-Methionine + tRNA(Met) <=> AMP + Diphosphate + L-Methionyl-tRNA (R03659, EC 6.1.1.10). Catalysed by methionyl-tRNA synthetase: Echvi_2297.
* L-Methionyl-tRNA + 10-Formyltetrahydrofolate <=> Tetrahydrofolate + N-Formylmethionyl-tRNA (R03940, EC 2.1.2.9). Catalysed by methionyl-tRNA formyltransferase: Echvi_0988, Echvi_2450.
* L-Phenylalanine => L-Phenylalanyl-tRNA(Phe). ATP + L-Phenylalanine + tRNA(Phe) <=> AMP + Diphosphate + L-Phenylalanyl-tRNA(Phe) (R03660, EC 6.1.1.20). Catalysed by phenylalanyl-tRNA synthetase alpha chain: Echvi_0631; phenylalanyl-tRNA synthetase beta chain: Echvi_0023.
* L-Proline => L-Prolyl-tRNA(Pro). ATP + L-Proline + tRNA(Pro) <=> AMP + Diphosphate + L-Prolyl-tRNA(Pro) (R03661, EC 6.1.1.15). Catalysed by prolyl-tRNA synthetase: Echvi_0137.
* L-Serine => L-Seryl-tRNA(Ser). ATP + L-Serine + tRNA(Ser) <=> AMP + Diphosphate + L-Seryl-tRNA(Ser) (R03662, EC 6.1.1.11). Catalysed by seryl-tRNA synthetase: Echvi_0806.
* L-Threonine => L-Threonyl-tRNA(Thr). ATP + L-Threonine + tRNA(Thr) <=> AMP + Diphosphate + L-Threonyl-tRNA(Thr) (R03663, EC 6.1.1.3). Catalysed by threonyl-tRNA synthetase: Echvi_3425.
* L-Tryptophan => L-Tryptophanyl-tRNA(Trp). ATP + L-Tryptophan + tRNA(Trp) <=> AMP + Diphosphate + L-Tryptophanyl-tRNA(Trp) (R03664, EC 6.1.1.2). Catalysed by tryptophanyl-tRNA synthetase: Echvi_2988.
* L-Valine => L-Valyl-tRNA(Val). ATP + L-Valine + tRNA(Val) <=> AMP + Diphosphate + L-Valyl-tRNA(Val) (R03665, EC 6.1.1.9). Catalysed by valyl-tRNA synthetase: Echvi_2480.
* L-Aspartate => L-Aspartyl-tRNA(Asp). tRNA(Asp) + L-Aspartate + ATP <=> L-Aspartyl-tRNA(Asp) + Diphosphate + AMP (R05577, EC 6.1.1.12). Catalysed by aspartyl-tRNA synthetase: Echvi_0841.
* L-Glutamate => L-Glutamyl-tRNA(Glu). tRNA(Glu) + L-Glutamate + ATP <=> L-Glutamyl-tRNA(Glu) + Diphosphate + AMP (R05578, EC 6.1.1.17). Catalysed by glutamyl-tRNA synthetase: Echvi_1296.
* L-Serine => L-Seryl-tRNA(Sec). ATP + L-Serine + tRNA(Sec) <=> AMP + Diphosphate + L-Seryl-tRNA(Sec) (R08218, EC 6.1.1.11). Catalysed by seryl-tRNA synthetase: Echvi_0806.

[Other genes on the map]
* Echvi_1792: tRNA-Ala [K14218]
* Echvi_1927: tRNA-Ala [K14218]
* Echvi_0067: tRNA-Arg [K14219]
* Echvi_1344: tRNA-Arg [K14219]
* Echvi_1853: tRNA-Arg [K14219]
* Echvi_2907: tRNA-Arg [K14219]
* Echvi_0554: tRNA-Asn [K14220]
* Echvi_3355: tRNA-Asp [K14221]
* Echvi_3356: tRNA-Asp [K14221]
* Echvi_2095: tRNA-Cys [K14222]
* Echvi_4429: tRNA-Gln [K14223]
* Echvi_3686: tRNA-Glu [K14224]
* Echvi_3687: tRNA-Glu [K14224]
* Echvi_0272: tRNA-Gly [K14225]
* Echvi_0961: tRNA-Gly [K14225]
* Echvi_0749: tRNA-His [K14226]
* Echvi_1791: tRNA-Ile [K14227]
* Echvi_0349: tRNA-Leu [K14228]
* Echvi_0962: tRNA-Leu [K14228]
* Echvi_2411: tRNA-Leu [K14228]
* Echvi_3130: tRNA-Leu [K14228]
* Echvi_4632: tRNA-Leu [K14228]
* Echvi_1851: tRNA-Lys [K14229]
* Echvi_1854: tRNA-Lys [K14229]
* Echvi_0816: tRNA-Met [K14230]
* Echvi_2641: tRNA-Met [K14230]
* Echvi_3432: tRNA-Met [K14230]
* Echvi_0729: tRNA-Phe [K14231]
* Echvi_1852: tRNA-Pro [K14232]
* Echvi_2557: tRNA-Pro [K14232]
* Echvi_3137: tRNA-Pro [K14232]
* Echvi_0079: tRNA-Ser [K14233]
* Echvi_0375: tRNA-Ser [K14233]
* Echvi_3135: tRNA-Ser [K14233]
* Echvi_0271: tRNA-Thr [K14234]
* Echvi_3444: tRNA-Thr [K14234]
* Echvi_3445: tRNA-Thr [K14234]
* Echvi_0269: tRNA-Trp [K14235]
* Echvi_0273: tRNA-Tyr [K14236]
* Echvi_0528: tRNA-OTHER [K14237]
* Echvi_0530: tRNA-OTHER [K14237]
* Echvi_0532: tRNA-Val [K14237]
* Echvi_0533: tRNA-Val [K14237]
* Echvi_0534: tRNA-OTHER [K14237]
* Echvi_2654: tRNA-Val [K14237]
